cAMP signaling pathway - Pipistrellus kuhlii (Kuhl's pipistrelle)
KEGG pathway pkl04024
Organism: Pipistrellus kuhlii (Kuhl's pipistrelle) (Eukaryotes > Animals > Mammals > Chiroptera)
Projected from a reference pathway through KEGG orthologs, so not all of it need apply to this organism.
Class: Environmental Information Processing > Signal transduction

cAMP is one of the most common and universal second messengers, and its formation is promoted by adenylyl cyclase (AC) activation after ligation of G protein-coupled receptors (GPCRs) by ligands including hormones, neurotransmitters, and other signaling molecules. cAMP regulates pivotal physiologic processes including metabolism, secretion, calcium homeostasis, muscle contraction, cell fate, and gene transcription. cAMP acts directly on three main targets: protein kinase A (PKA), the exchange protein activated by cAMP (Epac), and cyclic nucleotide-gated ion channels (CNGCs). PKA modulates, via phosphorylation, a number of cellular substrates, including transcription factors, ion channels, transporters, exchangers, intracellular Ca2+ -handling proteins, and the contractile machinery. Epac proteins function as guanine nucleotide exchange factors (GEFs) for both Rap1 and Rap2. Various effector proteins, including adaptor proteins implicated in modulation of the actin cytoskeleton, regulators of G proteins of the Rho family, and phospholipases, relay signaling downstream from Rap.

Interactions and regulation (reference wiring, genes placed by orthology)
* Key: -> activation, -| inhibition, => induced expression, =| repressed expression, --- binding, -+- dissociation, ..> indirect effect, -/- lost interaction, ... state change.
* Prostaglandin I2 -> ADRB1 group (ADRB1, ADRB2, DRD1, DRD5, ADORA2A, HTR4, HTR6, PTGER2, ADCYAP1R1, CRHR1, CRHR2, LHCGR, TSHR, MC2R, GLP1R, GPR119, FSHR, GIPR, NPR1)
* ADRB1 group -> 118708733 [GNAS]/118708738 [GNAS]
* 118708733 [GNAS]/118708738 [GNAS] -> ADCY1 group (ADCY1, ADCY2, ADCY3, ADCY4, ADCY5, ADCY6, ADCY7, ADCY8, ADCY9)
* ADCY1 group -> 3',5'-Cyclic AMP
* 3',5'-Cyclic AMP -> HCN2/HCN4; CNGA1 group (CNGA1, CNGA2, CNGA3, CNGA4, CNGB1, CNGB3); RAPGEF3/RAPGEF4; PRKACB/PRKACA; POPDC1/POPDC2/POPDC3
* RAPGEF3/RAPGEF4 -> RRAS/RRAS2/118709729 [RRAS2]; MAPK9/MAPK10/MAPK8; RAP1A group (RAP1A, RAP1B, 118731567 [RAP1A], 118724188 [RAP1B])
* RRAS/RRAS2/118709729 [RRAS2] -> PLD1/PLD2; PLCE1
* PLCE1 -> Diacylglycerol; D-myo-Inositol 1,4,5-trisphosphate
* PLD1/PLD2 -> Phosphatidate
* RAP1A group -> PLCE1; TIAM1; VAV2/VAV3/VAV1; ARAP3; AFDN; PIK3CB group (PIK3CB, PIK3CA, PIK3CD, PIK3R1, PIK3R2, 118722550 [PIK3R1_2_3]); BRAF; RAF1/118731837 [RAF1]
* VAV2/VAV3/VAV1 -> RAC1/RAC2/RAC3
* RAC1/RAC2/RAC3 -> PAK1
* TIAM1 -> RAC1/RAC2/RAC3
* ARAP3 -| RHOA/118703292 [RHOA]/118715172 [RHOA]
* BRAF -> MAP2K1/MAP2K2 (phosphorylation)
* MAP2K1/MAP2K2 -> MAPK3/MAPK1 (phosphorylation)
* MAPK3/MAPK1 -> CREB1 group (CREB1, CREB3L1, CREB3L2, CREB3, CREB3L4, CREB3L3, CREB5) (phosphorylation)
* CREB1 group => BDNF; FOS; JUN
* RAF1/118731837 [RAF1] -> MAP2K1/MAP2K2 (phosphorylation)
* PIK3CB group -> AKT2/AKT1/AKT3 (indirect effect)
* PRKACB/PRKACA -> SOX9; ORAI1
* PRKACB/PRKACA -| BAD; RHOA/118703292 [RHOA]/118715172 [RHOA]; NFATC1; GLI3; RAF1/118731837 [RAF1] (phosphorylation)
* PRKACB/PRKACA -> PPP1R1B; the complex of CREBBP/EP300 + CREB1 group; the complex of NFKB1/RELA + NFKBIA; PPARA; PLN; RYR2; GRIN1 group (GRIN1, GRIN2A, GRIN2B, GRIN2C, GRIN2D, GRIN3A, GRIN3B); GRIA1 group (GRIA1, GRIA2, GRIA3, GRIA4); CFTR; FXYD1; SLC9A1; ATP2B3 group (ATP2B3, ATP2B2, ATP2B4, ATP2B1); CACNA1C group (CACNA1C, CACNA1D, CACNA1F, CACNA1S); PDE3A group (PDE3A, PDE3B, PDE4D, PDE4B, PDE4C, PDE4A, PDE10A); LIPE; TNNI3 (phosphorylation)
* PPP1R1B -| PPP1CA group (PPP1CA, PPP1CB, PPP1CC, 118716639 [PPP1C])
* PPP1CA group -| CREB1 group
* GLI3 => GLI1; PTCH1; HHIP
* NFATC1 => F2R
* PPARA => ACOX1/ACOX3
* SOX9 => AMH
* RHOA/118703292 [RHOA]/118715172 [RHOA] -> ROCK1/ROCK2
* ROCK1/ROCK2 -| PPP1R12A (phosphorylation)
* PPP1R12A -| MYL9 (dephosphorylation)
* FXYD1 --- ATP1A3 group (ATP1A3, ATP1A2, ATP1A1, ATP1B3, ATP1B1, ATP1B4, ATP1B2, FXYD2, 118721574 [ATP1A], 118729081 [ATP1B])
* POPDC1/POPDC2/POPDC3 --- KCNK2
* Oleoylethanolamide -> ADRB1 group
* L-Adrenaline -> ADRB1 group; ADRB2 group (ADRB2, HTR1A, HTR1B, HTR1E, HTR1F, HTR1D, CHRM1, CHRM2, DRD2, GABBR1, GABBR2, ADORA1, EDNRA, NPY1R, SSTR1, SSTR2, SSTR5, HCAR1, HCAR2, FFAR2, SUCNR1, PTGER3, OXTR, GHSR)
* ADRB2 group -> GNAI1/GNAI2/GNAI3
* GNAI1/GNAI2/GNAI3 -| ADCY1 group
* VIP -> ADRB1 group
* GCG -> ADRB1 group
* GPHA2/GPHB5 -> ADRB1 group
* L-Noradrenaline -> ADRB1 group; ADRB2 group
* CGA/TSHB -> ADRB1 group
* GIP -> ADRB1 group
* NPPA -> ADRB1 group
* CRH -> ADRB1 group
* CGA/FSHB -> ADRB1 group
* ADCYAP1 -> ADRB1 group
* POMC -> ADRB1 group
* CGA/LHB -> ADRB1 group
* Serotonin -> ADRB1 group; ADRB2 group
* HCO3- -> ADCY10/118706018 [ADCY10]
* ADCY10/118706018 [ADCY10] -> 3',5'-Cyclic AMP
* Calcium cation -> ADCY10/118706018 [ADCY10]
* Dopamine -> ADRB1 group; ADRB2 group
* 3-Hydroxyoctanoate -> ADRB2 group
* 4-Aminobutanoate -> ADRB2 group
* EDN1/EDN2/EDN3 -> ADRB2 group
* (S)-Lactate -> ADRB2 group
* SST -> ADRB2 group
* Adenosine -> ADRB1 group; ADRB2 group
* Acetylcholine -> ADRB2 group
* (R)-3-Hydroxybutanoate -> ADRB2 group
* Succinate -> ADRB2 group
* Prostaglandin E2 -> ADRB1 group; ADRB2 group
* NPY -> ADRB2 group
* GHRL -> ADRB2 group
* OXT -> ADRB2 group
* Calcium cation -> CALM3 group (CALM3, CALM1, CALM2, CALML4, CALML5, 118718374 [CALM], 118731877 [CALM])
* CALM3 group -> ADCY1 group
* CAMK2A group (CAMK2A, CAMK2B, CAMK2G, CAMK2D, CAMK4) -| ADCY1 group
* CAMK2A group -| PDE3A group (phosphorylation)
* NFKB1/RELA => AMH

Genes
* ACOX1 (118704620): peroxisomal acyl-coenzyme A oxidase 1 isoform X1 [K00232; EC 1.3.3.6]
* ACOX3 (118707161): peroxisomal acyl-coenzyme A oxidase 3 isoform X1 [K00232; EC 1.3.3.6]
* PIK3CB (118715291): phosphatidylinositol 4,5-bisphosphate 3-kinase catalytic subunit beta isoform isoform X1 [K00922; EC 2.7.1.153]
* PIK3CA (118722506): phosphatidylinositol 4,5-bisphosphate 3-kinase catalytic subunit alpha isoform isoform X1 [K00922; EC 2.7.1.153]
* PIK3CD (118731984): phosphatidylinositol 4,5-bisphosphate 3-kinase catalytic subunit delta isoform isoform X1 [K00922; EC 2.7.1.153]
* PLD1 (118722696): phospholipase D1 isoform X1 [K01115; EC 3.1.4.4]
* PLD2 (118727000): phospholipase D2 isoform X1 [K01115; EC 3.1.4.4]
* FXYD2 (118713296): sodium/potassium-transporting ATPase subunit gamma isoform X1 [K01538]
* ATP1A3 (118702301): sodium/potassium-transporting ATPase subunit alpha-3 isoform X1 [K01539; EC 7.2.2.13]
* ATP1A2 (118721573): sodium/potassium-transporting ATPase subunit alpha-2 [K01539; EC 7.2.2.13]
* 118721574: sodium/potassium-transporting ATPase subunit alpha-4 [K01539; EC 7.2.2.13]
* ATP1A1 (118727140): sodium/potassium-transporting ATPase subunit alpha-1 isoform X1 [K01539; EC 7.2.2.13]
* ATP1B3 (118715268): sodium/potassium-transporting ATPase subunit beta-3 isoform X1 [K01540]
* ATP1B1 (118721767): sodium/potassium-transporting ATPase subunit beta-1 [K01540]
* ATP1B4 (118722160): protein ATP1B4 isoform X1 [K01540]
* ATP1B2 (118726804): sodium/potassium-transporting ATPase subunit beta-2 [K01540]
* 118729081: LOW QUALITY PROTEIN: sodium/potassium-transporting ATPase subunit beta-3-like [K01540]
* BAD (118707283): bcl2-associated agonist of cell death [K02158]
* CALM3 (118706794): calmodulin-3 [K02183]
* CALM1 (118713873): calmodulin-1 isoform X1 [K02183]
* CALM2 (118717332): calmodulin-2 [K02183]
* 118718374: calmodulin-1-like [K02183]
* CALML4 (118719006): calmodulin-like protein 4 isoform X1 [K02183]
* 118731877: calmodulin-like protein 3 [K02183]
* CALML5 (118731882): calmodulin-like protein 5 [K02183]
* NFKB1 (118703354): nuclear factor NF-kappa-B p105 subunit isoform X1 [K02580]
* PIK3R1 (118703803): phosphatidylinositol 3-kinase regulatory subunit alpha isoform X1 [K02649]
* 118722550: phosphatidylinositol 3-kinase regulatory subunit gamma [K02649]
* PIK3R2 (118725879): phosphatidylinositol 3-kinase regulatory subunit beta isoform X1 [K02649]
* F2R (118703340): coagulation factor II (thrombin) receptor [K03914]
* CHRM1 (118707233): muscarinic acetylcholine receptor M1 [K04129]
* CHRM2 (118713414): muscarinic acetylcholine receptor M2 [K04130]
* ADRB1 (118719031): beta-1 adrenergic receptor [K04141]
* ADRB2 (118711025): beta-2 adrenergic receptor [K04142]
* DRD1 (118711514): dopamine receptor D1 [K04144]
* DRD2 (118713467): dopamine receptor D2 [K04145]
* HTR1A (118703517): 5-hydroxytryptamine receptor 1 [K04153]
* HTR1B (118705877): 5-hydroxytryptamine receptor 1 [K04153]
* HTR1E (118706050): 5-hydroxytryptamine receptor 1 [K04153]
* HTR1F (118723662): 5-hydroxytryptamine receptor 1 [K04153]
* HTR1D (118723787): 5-hydroxytryptamine receptor 1 [K04153]
* HTR4 (118711062): 5-hydroxytryptamine receptor 4 [K04160]
* HTR6 (118723491): 5-hydroxytryptamine receptor 6 [K04162]
* EDNRA (118710743): endothelin-1 receptor [K04197]
* MC2R (118708228): melanocortin 2 receptor [K04200]
* NPY1R (118711484): neuropeptide Y receptor type 1 [K04204]
* SSTR1 (118726986): somatostatin receptor 1 [K04217]
* SSTR2 (118702153): somatostatin receptor 2 [K04218]
* SSTR5 (118731602): somatostatin receptor 5 [K04221]
* OXTR (118715174): oxytocin receptor [K04229]
* FSHR (118717346): follicle-stimulating hormone receptor isoform X1 [K04247]
* LHCGR (118717345): lutropin-choriogonadotropic hormone receptor isoform X1 [K04248]
* TSHR (118714500): thyrotropin receptor [K04249]
* PTGER2 (118718166): prostaglandin E receptor 2 [K04259]
* PTGER3 (118722682): prostaglandin E receptor 3 [K04260]
* ADORA1 (118710529): adenosine receptor A1 [K04265]
* ADORA2A (118710432): adenosine receptor A2a [K04266]
* GHSR (118724545): growth hormone secretagogue receptor [K04284]
* FFAR2 (118720725): free fatty acid receptor 2 [K04328]
* PRKACB (118722881): cAMP-dependent protein kinase catalytic subunit beta isoform X1 [K04345; EC 2.7.11.11]
* PRKACA (118731187): cAMP-dependent protein kinase catalytic subunit alpha isoform X1 [K04345; EC 2.7.11.11]
* RAPGEF4 (118709358): Rap guanine nucleotide exchange factor 4 [K04351]
* RAP1A (118727506): ras-related protein Rap-1A isoform X1 [K04353]
* 118731567: ras-related protein Rap-1A-like [K04353]
* BDNF (118713266): brain-derived neurotrophic factor [K04355]
* BRAF (118713842): serine/threonine-protein kinase B-raf isoform X1 [K04365; EC 2.7.11.1]
* RAF1 (118715231): RAF proto-oncogene serine/threonine-protein kinase isoform X1 [K04366; EC 2.7.11.1]
* 118731837: LOW QUALITY PROTEIN: RAF proto-oncogene serine/threonine-protein kinase-like [K04366; EC 2.7.11.1]
* MAP2K1 (118719104): dual specificity mitogen-activated protein kinase kinase 1 isoform X1 [K04368; EC 2.7.12.2]
* MAP2K2 (118731359): dual specificity mitogen-activated protein kinase kinase 2 isoform X1 [K04369; EC 2.7.12.2]
* MAPK3 (118704886): mitogen-activated protein kinase 3 [K04371; EC 2.7.11.24]
* MAPK1 (118725266): mitogen-activated protein kinase 1 isoform X1 [K04371; EC 2.7.11.24]
* FOS (118715156): proto-oncogene c-Fos [K04379]
* RAC1 (118710908): ras-related C3 botulinum toxin substrate 1 isoform X1 [K04392]
* PAK1 (118713677): serine/threonine-protein kinase PAK 1 [K04409; EC 2.7.11.1]
* MAPK9 (118725940): mitogen-activated protein kinase 9 isoform X1 [K04440; EC 2.7.11.24]
* MAPK10 (118728660): mitogen-activated protein kinase 10 isoform X1 [K04440; EC 2.7.11.24]
* MAPK8 (118732117): mitogen-activated protein kinase 8 isoform X1 [K04440; EC 2.7.11.24]
* NFATC1 (118707578): nuclear factor of activated T-cells, cytoplasmic 1 isoform X1 [K04446]
* JUN (118722794): transcription factor AP-1 [K04448]
* AKT2 (118702383): RAC-beta serine/threonine-protein kinase [K04456; EC 2.7.11.1]
* AKT1 (118714856): RAC-alpha serine/threonine-protein kinase isoform X1 [K04456; EC 2.7.11.1]
* AKT3 (118727672): RAC-gamma serine/threonine-protein kinase isoform X1 [K04456; EC 2.7.11.1]
* CREBBP (118703341): CREB-binding protein isoform X1 [K04498; EC 2.3.1.48]
* EP300 (118728280): histone acetyltransferase p300 isoform X1 [K04498; EC 2.3.1.48]
* 118703292: transforming protein RhoA-like [K04513]
* 118715172: transforming protein RhoA-like isoform X1 [K04513]
* RHOA (118715673): transforming protein RhoA [K04513]
* ROCK1 (118707729): rho-associated protein kinase 1 isoform X1 [K04514; EC 2.7.11.39]
* CAMK2A (118711092): calcium\/calmodulin-dependent protein kinase type II subunit alpha isoform X1 [K04515; EC 2.7.11.17]
* CAMK2B (118717988): calcium\/calmodulin-dependent protein kinase type II subunit beta isoform X1 [K04515; EC 2.7.11.17]
* CAMK2G (118718859): calcium\/calmodulin-dependent protein kinase type II subunit gamma isoform X1 [K04515; EC 2.7.11.17]
* CAMK2D (118725898): calcium\/calmodulin-dependent protein kinase type II subunit delta isoform X1 [K04515; EC 2.7.11.17]
* CRHR1 (118726654): corticotropin releasing hormone receptor 1 [K04578]
* CRHR2 (118727801): corticotropin releasing hormone receptor 2 [K04579]
* GIPR (118706827): gastric inhibitory polypeptide receptor [K04580]
* GLP1R (118705873): glucagon-like peptide 1 receptor [K04581]
* ADCYAP1R1 (118727834): pituitary adenylate cyclase-activating polypeptide type I receptor [K04587]
* GABBR1 (118714050): gamma-aminobutyric acid type B receptor [K04615]
* GABBR2 (118716267): gamma-aminobutyric acid type B receptor [K04615]
* GNAI1 (118714364): guanine nucleotide-binding protein G(i) subunit alpha-1 isoform X1 [K04630]
* GNAI2 (118715646): guanine nucleotide-binding protein G(i) subunit alpha-2 [K04630]
* GNAI3 (118727148): guanine nucleotide-binding protein G(i) subunit alpha [K04630]
* 118708733: guanine nucleotide-binding protein G(s) subunit alpha [K04632]
* 118708738: guanine nucleotide-binding protein G(s) subunit alpha [K04632]
* AMH (118711165): anti-mullerian hormone [K04665]
* NFKBIA (118726764): NF-kappa-B inhibitor alpha [K04734]
* RELA (118706879): transcription factor p65 isoform X1 [K04735]
* CACNA1C (118730029): voltage-dependent L-type calcium channel subunit alpha-1C [K04850]
* CACNA1D (118715119): voltage-dependent L-type calcium channel subunit alpha-1D isoform X1 [K04851]
* CACNA1F (118731815): voltage-dependent L-type calcium channel subunit alpha-1F [K04853]
* CACNA1S (118721896): voltage-dependent L-type calcium channel subunit alpha-1S [K04857]
* KCNK2 (118721327): potassium channel subfamily K member 2 [K04913]
* CNGA1 (118707150): cGMP-gated cation channel alpha-1 [K04948]
* CNGA2 (118705014): cyclic nucleotide gated channel alpha 2 [K04949]
* CNGA3 (118727991): cyclic nucleotide gated channel alpha 3 [K04950]
* CNGA4 (118712585): cyclic nucleotide gated channel alpha 4 [K04951]
* CNGB1 (118720886): cyclic nucleotide-gated cation channel beta-1 [K04952]
* CNGB3 (118718596): cyclic nucleotide gated channel beta 3 [K04953]
* HCN2 (118711745): hyperpolarization activated cyclic nucleotide-gated potassium channel 2 [K04955]
* HCN4 (118729175): hyperpolarization activated cyclic nucleotide-gated potassium channel 4 [K04957]
* RYR2 (118727615): ryanodine receptor 2 [K04962]
* CFTR (118711824): cystic fibrosis transmembrane conductance regulator isoform X1 [K05031; EC 5.6.1.6]
* GRIA1 (118710869): glutamate receptor 1 [K05197]
* GRIA2 (118711189): glutamate receptor 2 [K05198]
* GRIA3 (118722055): glutamate receptor 3 isoform X1 [K05199]
* GRIA4 (118712660): glutamate receptor 4 [K05200]
* GRIN1 (118707009): glutamate receptor ionotropic, NMDA 1 [K05208]
* GRIN2A (118703437): glutamate receptor ionotropic, NMDA 2A [K05209]
* GRIN2B (118729903): glutamate receptor ionotropic, NMDA 2B [K05210]
* GRIN2C (118704601): glutamate receptor ionotropic, NMDA 2C [K05211]
* GRIN2D (118715972): glutamate receptor ionotropic, NMDA 2D [K05212]
* GRIN3A (118716238): glutamate receptor ionotropic, NMDA 3A [K05213]
* GRIN3B (118711746): glutamate receptor ionotropic, NMDA 3B [K05214]
* EDN3 (118708753): endothelin-3 [K05227]
* POMC (118717236): proopiomelanocortin [K05228]
* NPY (118727832): neuropeptide Y [K05232]
* SST (118724399): somatostatin [K05237]
* OXT (118708136): oxytocin-neurophysin 1 [K05243]
* FSHB (118712824): follitropin subunit beta [K05250]
* TSHB (118727200): thyrotropin subunit beta [K05251]
* GHRL (118715211): ghrelin [K05254]
* CRH (118718334): corticotropin-releasing hormone [K05256]
* GIP (118726536): gastric inhibitory polypeptide [K05258]
* GCG (118709847): glucagon [K05259]
* ADCYAP1 (118708121): pituitary adenylate cyclase-activating polypeptide [K05262]
* VIP (118705571): vasoactive intestinal peptide [K05264]
* ABCC4 (118729051): multidrug resistance-associated protein 4 isoform X1 [K05673]
* AFDN (118712105): afadin [K05702]
* VAV2 (118708920): guanine nucleotide exchange factor VAV [K05730]
* VAV3 (118727170): guanine nucleotide exchange factor VAV [K05730]
* VAV1 (118731252): guanine nucleotide exchange factor VAV [K05730]
* TIAM1 (118714137): T-lymphoma invasion and metastasis-inducing protein 1 [K05731]
* SLC9A1 (118724295): sodium/hydrogen exchanger 1 [K05742]
* DRD5 (118708951): dopamine receptor D5 [K05840]
* ATP2B3 (118714696): plasma membrane calcium-transporting ATPase 3 isoform X1 [K05850; EC 7.2.2.10]
* ATP2B2 (118715192): plasma membrane calcium-transporting ATPase 2 isoform X1 [K05850; EC 7.2.2.10]
* ATP2B4 (118721279): plasma membrane calcium-transporting ATPase 4 isoform X1 [K05850; EC 7.2.2.10]
* ATP2B1 (118730621): plasma membrane calcium-transporting ATPase 1 isoform X1 [K05850; EC 7.2.2.10]
* PLN (118705171): cardiac phospholamban [K05852]
* ATP2A1 (118704862): sarcoplasmic/endoplasmic reticulum calcium ATPase 1 isoform X1 [K05853; EC 7.2.2.10]
* ATP2A2 (118725451): sarcoplasmic/endoplasmic reticulum calcium ATPase 2 isoform X1 [K05853; EC 7.2.2.10]
* ATP2A3 (118726874): sarcoplasmic/endoplasmic reticulum calcium ATPase 3 [K05853; EC 7.2.2.10]
* PLCE1 (118719315): 1-phosphatidylinositol 4,5-bisphosphate phosphodiesterase epsilon-1 isoform X1 [K05860; EC 3.1.4.11]
* CAMK4 (118702878): calcium\/calmodulin-dependent protein kinase type IV [K05869; EC 2.7.11.17]
* CREB1 (118708958): cyclic AMP-responsive element-binding protein 1 isoform X1 [K05870]
* PTCH1 (118732205): patched 1 [K06225]
* GLI3 (118714454): transcriptional activator GLI3 isoform X1 [K06230]
* HHIP (118711397): hedgehog interacting protein [K06231]
* PPP1CA (118706953): serine/threonine-protein phosphatase PP1-alpha catalytic subunit [K06269; EC 3.1.3.16]
* 118716639: serine/threonine-protein phosphatase PP1-gamma catalytic subunit A-like [K06269; EC 3.1.3.16]
* PPP1CB (118717159): serine/threonine-protein phosphatase PP1-beta catalytic subunit [K06269; EC 3.1.3.16]
* PPP1CC (118725464): serine/threonine-protein phosphatase PP1-gamma catalytic subunit isoform X1 [K06269; EC 3.1.3.16]
* PPP1R12A (118730887): protein phosphatase 1 regulatory subunit 12A isoform X1 [K06270]
* LIPE (118702302): hormone-sensitive lipase isoform X1 [K07188; EC 3.1.1.79]
* PPARA (118708781): peroxisome proliferator-activated receptor alpha [K07294]
* RRAS (118712218): Ras-related protein R-Ras [K07829]
* 118709729: Ras-related protein R-Ras2 [K07830]
* RRAS2 (118712589): Ras-related protein R-Ras2 [K07830]
* 118724188: ras-related protein Rap-1b-like [K07836]
* RAP1B (118729245): ras-related protein Rap-1b isoform X1 [K07836]
* RAC2 (118730331): ras-related C3 botulinum toxin substrate 2 [K07860]
* RAC3 (118704565): ras-related C3 botulinum toxin substrate 3 [K07861]
* RAPGEF3 (118729444): Rap guanine nucleotide exchange factor 3 [K08014]
* ADCY1 (118720332): adenylate cyclase type 1 [K08041; EC 4.6.1.1]
* ADCY2 (118703044): adenylate cyclase type 2 isoform X1 [K08042; EC 4.6.1.1]
* ADCY3 (118717241): adenylate cyclase type 3 isoform X1 [K08043; EC 4.6.1.1]
* ADCY4 (118725960): adenylate cyclase type 4 isoform X1 [K08044; EC 4.6.1.1]
* ADCY5 (118722731): adenylate cyclase type 5 [K08045; EC 4.6.1.1]
* ADCY6 (118730217): adenylate cyclase type 6 [K08046; EC 4.6.1.1]
* ADCY7 (118720641): adenylate cyclase type 7 [K08047; EC 4.6.1.1]
* ADCY8 (118718663): adenylate cyclase type 8 isoform X1 [K08048; EC 4.6.1.1]
* ADCY9 (118703343): adenylate cyclase type 9 [K08049; EC 4.6.1.1]
* HCAR1 (118725691): hydroxycarboxylic acid receptor 1 [K08401]
* HCAR2 (118725516): hydroxycarboxylic acid receptor 2/3 [K08402]
* GPR119 (118722057): glucose-dependent insulinotropic receptor [K08424]
* LHB (118712153): LOW QUALITY PROTEIN: lutropin subunit beta [K08521]
* CGA (118705579): glycoprotein hormones alpha chain isoform X1 [K08522]
* CREB5 (118727782): cyclic AMP-responsive element-binding protein 5 isoform X1 [K09047]
* CREB3L1 (118712920): cyclic AMP-responsive element-binding protein 3-like protein 1 isoform X1 [K09048]
* CREB3L2 (118713461): cyclic AMP-responsive element-binding protein 3-like protein 2 isoform X1 [K09048]
* CREB3 (118716330): cyclic AMP-responsive element-binding protein 3 [K09048]
* CREB3L4 (118721119): cyclic AMP-responsive element-binding protein 3-like protein 4 isoform X1 [K09048]
* CREB3L3 (118731352): cyclic AMP-responsive element-binding protein 3-like protein 3 isoform X1 [K09048]
* SUCNR1 (118724943): succinate receptor 1 [K10042]
* 118706018: LOW QUALITY PROTEIN: adenylate cyclase type 10-like [K11265; EC 4.6.1.1]
* ADCY10 (118721722): adenylate cyclase type 10 [K11265; EC 4.6.1.1]
* TNNI3 (118715922): troponin I, cardiac muscle [K12044]
* NPR1 (118721104): atrial natriuretic peptide receptor 1 isoform X1 [K12323; EC 4.6.1.2]
* NPPA (118732065): natriuretic peptides A [K12334]
* ARAP3 (118711329): Arf-GAP with Rho-GAP domain, ANK repeat and PH domain-containing protein 3 [K12490]
* MYL9 (118707702): myosin regulatory light polypeptide 9 [K12755]
* PDE4D (118703581): cAMP-specific 3',5'-cyclic phosphodiesterase 4D isoform X1 [K13293; EC 3.1.4.53]
* PDE4B (118722594): cAMP-specific 3',5'-cyclic phosphodiesterase 4B isoform X1 [K13293; EC 3.1.4.53]
* PDE4C (118725901): cAMP-specific 3',5'-cyclic phosphodiesterase 4C isoform X1 [K13293; EC 3.1.4.53]
* PDE4A (118731198): cAMP-specific 3',5'-cyclic phosphodiesterase 4A isoform X1 [K13293; EC 3.1.4.53]
* PDE3B (118712445): cGMP-inhibited 3',5'-cyclic phosphodiesterase B isoform X1 [K13296; EC 3.1.4.17]
* FXYD1 (118720833): FXYD domain-containing ion transport regulator 1 [K13360]
* PPP1R1B (118702177): protein phosphatase 1 regulatory subunit 1B [K15494]
* ORAI1 (118725305): calcium release-activated calcium channel protein 1 [K16056]
* EDN1 (118723875): endothelin-1 [K16366]
* EDN2 (118724845): endothelin-2 [K16367]
* GLI1 (118730256): zinc finger protein GLI1 isoform X1 [K16797]
* ROCK2 (118717047): rho-associated protein kinase 2 isoform X1 [K17388; EC 2.7.11.39]
* SOX9 (118702050): transcription factor SOX-9 [K18435]
* PDE10A (118708855): cAMP and cAMP-inhibited cGMP 3',5'-cyclic phosphodiesterase 10A isoform X1 [K18438; EC 3.1.4.17, 3.1.4.35]
* PDE3A (118728727): cGMP-inhibited 3',5'-cyclic phosphodiesterase A [K19021; EC 3.1.4.17]
* POPDC1 (118706084): blood vessel epicardial substance [K21108]
* GPHA2 (118714954): glycoprotein hormone alpha-2 [K25483]
* GPHB5 (118717024): glycoprotein hormone beta-5 [K25484]
* POPDC2 (118723278): popeye domain-containing protein 2 [K26206]
* POPDC3 (118706085): popeye domain-containing protein 3 [K26207]
